Anaplerotic Reactions in Marinobacterium litorale DSM 23545
Subsystem of EMBL GEMs Marinobacterium litorale DSM 23545, a genome-scale metabolic model of Marinobacterium litorale DSM 23545. It holds 7 reactions and 8 genes.
The model file names no subsystems; reactions are grouped by the subsystem or pathway that their identifiers have in BiGG, VMH, KEGG or MetaCyc, so a group may be only a fragment of its pathway.

1. Isocitrate lyase (ICL), EC 4.1.3.1
   Isocitrate -> Glyoxylate + Succinate  (cytosol)
   Genes: WP_027853695.1

2. Malate synthase (MALS), EC 2.3.3.9
   Acetyl-CoA + Glyoxylate + H2O -> CoA + H+ + L-Malate  (cytosol)
   Genes: WP_027853722.1 or WP_027853786.1

3. Malic enzyme (NAD) (ME1), EC 1.1.1.39
   L-Malate + NAD+ -> CO2 + NADH + Pyruvate  (cytosol)
   Genes: WP_027853770.1

4. Inorganic diphosphatase (PPA), EC 3.6.1.1
   H2O + Diphosphate -> H+ + 2 Phosphate  (cytosol)
   Genes: WP_027852894.1 or WP_027854667.1

5. Inorganic triphosphatase (PPA2), EC 3.6.1.25
   H2O + Inorganic triphosphate -> H+ + Phosphate + Diphosphate  (cytosol)
   Genes: WP_027854667.1

6. Phosphoenolpyruvate carboxylase (PPC), EC 4.1.1.31
   CO2 + H2O + Phosphoenolpyruvate -> H+ + Oxaloacetate + Phosphate  (cytosol)
   Genes: WP_027852870.1

7. Phosphoenolpyruvate carboxykinase (PPCK), EC 4.1.1.49
   ATP + Oxaloacetate -> ADP + CO2 + Phosphoenolpyruvate  (cytosol)
   Genes: WP_027853311.1

Genes: WP_027853695.1, WP_027853722.1, WP_027853786.1, WP_027853770.1, WP_027852894.1, WP_027854667.1, WP_027852870.1, WP_027853311.1